Organism: Humidesulfovibrio mexicanus. Proteins placed by automatic annotation (unreviewed entries).

Sub-pathway: L-glutamate 5-semialdehyde from L-glutamate
Step 1 of 2: glutamate 5-kinase (EC 2.7.2.11). Genes: proB (SAMN04488503_0766, A0A238Y9B3)
  L-glutamate + ATP = L-glutamyl 5-phosphate + ADP [RHEA:14877]
Step 2 of 2: glutamate-5-semialdehyde dehydrogenase (EC 1.2.1.41). Genes: proA (SAMN04488503_2316, A0A239AYV9)
  L-glutamate 5-semialdehyde + phosphate + NADP(+) = L-glutamyl 5-phosphate + NADPH + H(+) [RHEA:19541]

Sub-pathway: L-proline from L-glutamate 5-semialdehyde
Step 1 of 1: pyrroline-5-carboxylate reductase (EC 1.5.1.2). Genes: proC (SAMN04488503_0024, A0A239CZ02)
  L-proline + NAD(+) = (S)-1-pyrroline-5-carboxylate + NADH + 2 H(+) [RHEA:14105]
  L-proline + NADP(+) = (S)-1-pyrroline-5-carboxylate + NADPH + 2 H(+) [RHEA:14109]

Pathway: L-proline biosynthesis (amino-acid biosynthesis) in Humidesulfovibrio mexicanus.
